Organism: Acer truncatum
Source: MapMan bin assignment (PLAZA 5.0)

Genes assigned to this bin (3):
- Atru.chr5.1598
- Atru.chr11.175
- Atru.chr4.2232

MapMan bin: Protein biosynthesis > ribosome biogenesis > small ribosomal subunit (SSU) > SSU proteome > component RPS15
Identifier: 17.1.3.1.16
Parent bin: Protein biosynthesis > ribosome biogenesis > small ribosomal subunit (SSU) > SSU proteome
